Organism: Gluconobacter kanchanaburiensis NBRC 103587. Proteins placed by automatic annotation (unreviewed entries).

Member: trehalose-phosphatase (EC 3.1.3.12). Genes: otsB (GKA01_06590, A0A511B711)
  alpha,alpha-trehalose 6-phosphate + H2O = alpha,alpha-trehalose + phosphate [RHEA:23420]

Pathway: trehalose biosynthesis (glycan biosynthesis) in Gluconobacter kanchanaburiensis NBRC 103587.
